Pathway: Monobactam biosynthesis - Mycobacterium avium 104
KEGG pathway mav00261
Organism: Mycobacterium avium 104 (Prokaryotes > Bacteria > Actinomycetota > Mycobacterium)
The steps and any description are KEGG's general ones. This genome's genes are matched to them by orthology.
Class: Metabolism > Biosynthesis of other secondary metabolites

Monobactams are beta-lactam antibiotics containing a monocyclic beta-lactam nucleus, which is structurally different from penicillin and cephalosporin core structures with another fused ring. This diagram shows biosynthesis of nocardicin A, a naturally occurring monobactam, via the pentapeptide formed by condensation of L-4-hydroxyphenylglycine (L-pHPG), L-arginine and L-serine. Other naturally occurring monobactams are also shown but the biosynthetic pathway is not yet fully characterized. Sulfazecin and other 3-aminomonobactamic acid derivatives are derived from serine or threonine, and tabtoxinine-beta-lactam is a phytotoxin. Aztreonam, a synthetic monobactam originally isolated as SQ 26,180 from Chromobacterium violaceum, is the first clinically used monobactam.

Reactions:
* L-4-Hydroxyphenylglycine + L-Arginine + L-Serine => Nocardicin G. 5 ATP + 3 L-4-Hydroxyphenylglycine + L-Arginine + L-Serine + H2O <=> 5 AMP + 5 Diphosphate + Nocardicin G + L-4-Hydroxyphenylglycyl-L-arginine (R10880). Catalysed by MbtH protein: MAV_2016, MAV_2366.
* L-Aspartate => 4-Phospho-L-aspartate. ATP + L-Aspartate <=> ADP + 4-Phospho-L-aspartate (R00480, EC 2.7.2.4). Catalysed by aspartate kinase: MAV_0393.
* Sulfate => Adenylyl sulfate. ATP + Sulfate <=> Diphosphate + Adenylyl sulfate (R00529, EC 2.7.7.4). Catalysed by bifunctional enzyme CysN/CysC: cysNC (MAV_1437); sulfate adenylyltransferase subunit 2: cysD (MAV_1436); sulfate adenylyltransferase: sat (MAV_1326).
* Pyruvate + L-Aspartate 4-semialdehyde => (2S,4S)-4-Hydroxy-2,3,4,5-tetrahydrodipicolinate. L-Aspartate 4-semialdehyde + Pyruvate <=> (2S,4S)-4-Hydroxy-2,3,4,5-tetrahydrodipicolinate + H2O (R10147, EC 4.3.3.7). Catalysed by 4-hydroxy-tetrahydrodipicolinate synthase: MAV_1588, MAV_3450, dapA (MAV_3644).
* (2S,4S)-4-Hydroxy-2,3,4,5-tetrahydrodipicolinate => 2,3,4,5-Tetrahydrodipicolinate. 2,3,4,5-Tetrahydrodipicolinate + NAD+ + H2O <=> (2S,4S)-4-Hydroxy-2,3,4,5-tetrahydrodipicolinate + NADH + H+ (R04198, EC 1.17.1.8). Catalysed by 4-hydroxy-tetrahydrodipicolinate reductase: dapB (MAV_3662), dapB (MAV_3665).
* (2S,4S)-4-Hydroxy-2,3,4,5-tetrahydrodipicolinate => 2,3,4,5-Tetrahydrodipicolinate. 2,3,4,5-Tetrahydrodipicolinate + NADP+ + H2O <=> (2S,4S)-4-Hydroxy-2,3,4,5-tetrahydrodipicolinate + NADPH + H+ (R04199, EC 1.17.1.8). Catalysed by 4-hydroxy-tetrahydrodipicolinate reductase: dapB.

Other genes on the map:
* asd (MAV_0394): aspartate-semialdehyde dehydrogenase [K00133; EC 1.2.1.11]

Compounds on the reference map, across all species:
S-Adenosyl-L-methionine; Pyruvate; L-Aspartate; Sulfate; L-Arginine; L-Serine; L-Tyrosine; L-Threonine; Adenylyl sulfate; L-Aspartate 4-semialdehyde; Isonocardicin A; 3-(4-Hydroxyphenyl)pyruvate; Nocardicin E; Nocardicin A; 4-Phospho-L-aspartate; (S)-4-Hydroxymandelate; 4-Hydroxyphenylglyoxylate; 2,3,4,5-Tetrahydrodipicolinate; N-Acetyl-L-2-amino-6-oxopimelate; L-4-Hydroxyphenylglycine; SQ 26180; Nocardicin C; Isonocardicin C; Nocardicin G; (2S,4S)-4-Hydroxy-2,3,4,5-tetrahydrodipicolinate; C20911; C20912; C20913; C20914; C20915; C20916; Tabtoxin; Tabtoxinine-beta-lactam; Isotabtoxin; Tabtoxinine-delta-lactam; N1-Acetyl-tabtoxinine-beta-lactam; Sulfazecin; MM 42842; 3alpha-Hydroxy-3-aminoacylmonobactamic acid

Related pathways:
* Alanine, aspartate and glutamate metabolism; Glycine, serine and threonine metabolism; Lysine biosynthesis; Phenylalanine, tyrosine and tryptophan biosynthesis
